Organism: Ligilactobacillus salivarius UCC118. Proteins placed by automatic annotation (unreviewed entries).

Sub-pathway: L-threonine from L-aspartate
Step 1 of 5: aspartate kinase (EC 2.7.2.4). Genes: lysC (LSL_1058, Q1WT92)
  L-aspartate + ATP = 4-phospho-L-aspartate + ADP [RHEA:23776]
Step 3 of 5: homoserine dehydrogenase (EC 1.1.1.3). Genes: thrA (LSL_1519, Q1WS06)
  L-homoserine + NADP(+) = L-aspartate 4-semialdehyde + NADPH + H(+) [RHEA:15761]
Step 4 of 5: homoserine kinase (EC 2.7.1.39). Genes: thrB (LSL_1518, Q1WS07)
  L-homoserine + ATP = O-phospho-L-homoserine + ADP + H(+) [RHEA:13985]

Pathway: L-threonine biosynthesis (amino-acid biosynthesis) in Ligilactobacillus salivarius UCC118.
